Organism: Populus trichocarpa
Source: MapMan bin assignment (PLAZA 5.0)

Genes assigned to this bin (2):
- LOC7467482 (photosystem I reaction center subunit II, chloroplastic)
- LOC7474216 (photosystem I reaction center subunit II, chloroplastic)

MapMan bin: Photosynthesis > photophosphorylation > photosystem I > PS-I complex > component PsaD
Identifier: 1.1.4.2.4
Parent bin: Photosynthesis > photophosphorylation > photosystem I > PS-I complex
